A KEGG organism pathway
Organism: Mizuhopecten yessoensis (Yesso scallop) (Eukaryotes > Animals > other Protostomes > Mollusks)
Genes are placed on KEGG's reference pathway by orthology. The organism may not use every step.

Reaction sequence 1:
Step 1: beta-D-Glucose 6-phosphate => D-Glucono-1,5-lactone 6-phosphate. beta-D-Glucose 6-phosphate + NADP+ <=> D-Glucono-1,5-lactone 6-phosphate + NADPH + H+ (R02736, EC 1.1.1.363, 1.1.1.49). Catalysed by glucose-6-phosphate 1-dehydrogenase: 110443182; hexose-6-phosphate dehydrogenase: 110446859. Alternatively: beta-D-Glucose 6-phosphate + NAD+ <=> D-Glucono-1,5-lactone 6-phosphate + NADH + H+ (R10907, EC 1.1.1.363). Catalysed by glucose-6-phosphate 1-dehydrogenase: 110443182.
Step 2: D-Glucono-1,5-lactone 6-phosphate => 6-Phospho-D-gluconate. D-Glucono-1,5-lactone 6-phosphate + H2O <=> 6-Phospho-D-gluconate (R02035, EC 3.1.1.31). Catalysed by 6-phosphogluconolactonase: 110458624; hexose-6-phosphate dehydrogenase: 110446859.
Step 3: 6-Phospho-D-gluconate => D-Ribulose 5-phosphate. 6-Phospho-D-gluconate + NADP+ <=> D-Ribulose 5-phosphate + CO2 + NADPH + H+ (R01528, EC 1.1.1.44). Catalysed by 6-phosphogluconate dehydrogenase: 110460402. Alternatively: 6-Phospho-D-gluconate + NAD+ <=> D-Ribulose 5-phosphate + CO2 + NADH + H+ (R10221, EC 1.1.1.343). Catalysed by 6-phosphogluconate dehydrogenase: 110460402.
Step 4: D-Ribulose 5-phosphate <=> D-Xylulose 5-phosphate (R01529, EC 5.1.3.1). Catalysed by ribulose-phosphate 3-epimerase: 110441398.
Step 5: From the product of step 3: D-Ribulose 5-phosphate <=> D-Ribose 5-phosphate. D-Ribose 5-phosphate <=> D-Ribulose 5-phosphate (R01056, EC 5.3.1.6). Catalysed by ribose 5-phosphate isomerase A: 110463749.
Step 6: D-Ribose 5-phosphate + D-Xylulose 5-phosphate <=> Sedoheptulose 7-phosphate + D-Glyceraldehyde 3-phosphate. Sedoheptulose 7-phosphate + D-Glyceraldehyde 3-phosphate <=> D-Ribose 5-phosphate + D-Xylulose 5-phosphate (R01641, EC 2.2.1.1). Catalysed by transketolase: 110453208.
Step 7: Sedoheptulose 7-phosphate + D-Glyceraldehyde 3-phosphate <=> D-Erythrose 4-phosphate + D-Fructose 6-phosphate (R08575, EC 2.2.1.2). Catalysed by transaldolase: 110467276.
Step 8: D-Erythrose 4-phosphate + D-Xylulose 5-phosphate <=> D-Fructose 6-phosphate + D-Glyceraldehyde 3-phosphate. D-Fructose 6-phosphate + D-Glyceraldehyde 3-phosphate <=> D-Erythrose 4-phosphate + D-Xylulose 5-phosphate (R01067, EC 2.2.1.1). Catalysed by transketolase: 110453208.
Step 9: D-Fructose 6-phosphate <=> alpha-D-Glucose 6-phosphate. alpha-D-Glucose 6-phosphate <=> D-Fructose 6-phosphate (R13199, EC 5.3.1.9). Catalysed by glucose-6-phosphate isomerase: 110448191.
Step 10: alpha-D-Glucose 6-phosphate <=> beta-D-Glucose 6-phosphate (R02739, EC 5.3.1.9). Catalysed by glucose-6-phosphate isomerase: 110448191.

Further reactions:
- D-Fructose 6-phosphate => D-Fructose 1,6-bisphosphate. ATP + D-Fructose 6-phosphate <=> ADP + D-Fructose 1,6-bisphosphate (R00756, EC 2.7.1.11). Catalysed by 6-phosphofructokinase 1: 110463050.
- D-Fructose 1,6-bisphosphate <=> D-Glyceraldehyde 3-phosphate. D-Fructose 1,6-bisphosphate <=> Glycerone phosphate + D-Glyceraldehyde 3-phosphate (R01068, EC 4.1.2.13). Catalysed by fructose-bisphosphate aldolase, class I: 110445224, 110445226.
- D-Ribose 5-phosphate <=> 5-Phospho-alpha-D-ribose 1-diphosphate. ATP + D-Ribose 5-phosphate <=> AMP + 5-Phospho-alpha-D-ribose 1-diphosphate (R01049, EC 2.7.6.1). Catalysed by ribose-phosphate pyrophosphokinase: 110445275.
- D-Fructose 1,6-bisphosphate => D-Fructose 6-phosphate. D-Fructose 1,6-bisphosphate + H2O <=> D-Fructose 6-phosphate + Orthophosphate (R00762, EC 3.1.3.11). Catalysed by fructose-1,6-bisphosphatase I: 110465549.
- alpha-D-Glucose 6-phosphate <=> beta-D-Fructose 6-phosphate (R02740, EC 5.3.1.9). Catalysed by glucose-6-phosphate isomerase: 110448191.
- D-Gluconic acid => 6-Phospho-D-gluconate. ATP + D-Gluconic acid <=> ADP + 6-Phospho-D-gluconate (R01737, EC 2.7.1.12). Catalysed by gluconokinase: 110445676.
- D-Glycerate => 2-Phospho-D-glycerate. D-Glycerate + ATP <=> 2-Phospho-D-glycerate + ADP (R08572, EC 2.7.1.165). Catalysed by glycerate 2-kinase: 110462256.
- D-Glucono-1,5-lactone => D-Gluconic acid. D-Glucono-1,5-lactone + H2O <=> D-Gluconic acid (R01519, EC 3.1.1.17). Catalysed by gluconolactonase: 110443273, 110461017, 110452194, 110452195, 110452197, 110452201, 110440692.
- D-Ribose <=> D-Ribose 5-phosphate. ATP + D-Ribose <=> ADP + D-Ribose 5-phosphate (R01051, EC 2.7.1.15). Catalysed by ribokinase: 110446830.
- alpha-D-Ribose 1-phosphate <=> D-Ribose 5-phosphate (R01057, EC 5.4.2.2, 5.4.2.7). Catalysed by phosphoglucomutase: 110445181; phosphoglucomutase / phosphopentomutase: 110459225.
- Sedoheptulose => Sedoheptulose 7-phosphate. ATP + Sedoheptulose <=> ADP + Sedoheptulose 7-phosphate (R01844, EC 2.7.1.14). Catalysed by sedoheptulokinase: 110457831.
- 2-Deoxy-D-ribose 1-phosphate <=> 2-Deoxy-D-ribose 5-phosphate (R02749, EC 5.4.2.7). Catalysed by phosphoglucomutase / phosphopentomutase: 110459225.
- 2-Deoxy-D-ribose 5-phosphate <=> D-Glyceraldehyde 3-phosphate. 2-Deoxy-D-ribose 5-phosphate <=> D-Glyceraldehyde 3-phosphate + Acetaldehyde (R01066, EC 4.1.2.4). Catalysed by deoxyribose-phosphate aldolase: 110451563.
- Deoxyribose <=> 2-Deoxy-D-ribose 5-phosphate. 2-Deoxy-D-ribose 5-phosphate + ADP <=> Deoxyribose + ATP (R02750, EC 2.7.1.15). Catalysed by ribokinase: 110446830.

The pathway described above: Pentose phosphate pathway - Mizuhopecten yessoensis (Yesso scallop)
KEGG pathway myi00030
Class: Metabolism > Carbohydrate metabolism

The pentose phosphate pathway is a process of glucose turnover that produces NADPH as reducing equivalents and pentoses as essential parts of nucleotides. There are two different phases in the pathway. One is irreversible oxidative phase in which glucose-6P is converted to ribulose-5P by oxidative decarboxylation, and NADPH is generated. The other is reversible non-oxidative phase in which phosphorylated sugars are interconverted to generate xylulose-5P, ribulose-5P, and ribose-5P. Phosphoribosyl pyrophosphate (PRPP) formed from ribose-5P is an activated compound used in the biosynthesis of histidine and purine/pyrimidine nucleotides. This pathway map also shows the Entner-Doudoroff pathway where 6-P-gluconate is dehydrated and then cleaved into pyruvate and glyceraldehyde-3P.

Modules complete in this genome:
- Pentose phosphate pathway (Pentose phosphate cycle) (M00004)
- PRPP biosynthesis, ribose-5P => PRPP (M00005)
- Pentose phosphate pathway, oxidative phase, glucose-6P => ribulose-5P (M00006)
- Pentose phosphate pathway, non-oxidative phase, fructose-6P => ribose-5P (M00007)
